# O-Antigen nucleotide sugar biosynthesis - Maritalea myrionectae
KEGG pathway mmyr00541
Organism: Maritalea myrionectae (Prokaryotes > Bacteria > Alphaproteobacteria > Maritalea)
Projected from a reference pathway through KEGG orthologs, so not all of it need apply to this organism.
Class: Metabolism > Glycan biosynthesis and metabolism

## Reactions
* UDP-N-acetyl-alpha-D-glucosamine => UDP-2-acetamido-2,6-dideoxy-beta-L-arabino-hexos-4-ulose. UDP-N-acetyl-alpha-D-glucosamine <=> UDP-2-acetamido-2,6-dideoxy-beta-L-arabino-hexos-4-ulose + H2O (R09697, EC 4.2.1.115). Catalysed by UDP-N-acetylglucosamine 4,6-dehydratase: MXMO3_03735.
* UDP-glucose => UDP-glucuronate. UDP-glucose + H2O + 2 NAD+ <=> UDP-glucuronate + 2 NADH + 2 H+ (R00286, EC 1.1.1.22). Catalysed by UDPglucose 6-dehydrogenase: MXMO3_03736, MXMO3_01621.
* D-Mannose 1-phosphate <=> GDP-mannose. GTP + D-Mannose 1-phosphate <=> Diphosphate + GDP-mannose (R00885, EC 2.7.7.13). Catalysed by mannose-1-phosphate guanylyltransferase: MXMO3_01620.
* D-Glucose 1-phosphate <=> UDP-glucose. UTP + D-Glucose 1-phosphate <=> Diphosphate + UDP-glucose (R00289, EC 2.7.7.9). Catalysed by UTP--glucose-1-phosphate uridylyltransferase: MXMO3_00712.
* N-Acetyl-alpha-D-glucosamine 1-phosphate => UDP-N-acetyl-alpha-D-glucosamine. UTP + N-Acetyl-alpha-D-glucosamine 1-phosphate <=> Diphosphate + UDP-N-acetyl-alpha-D-glucosamine (R00416, EC 2.7.7.23). Catalysed by bifunctional UDP-N-acetylglucosamine pyrophosphorylase / glucosamine-1-phosphate N-acetyltransferase: MXMO3_02156.

## Other genes on the map
* MXMO3_00713: UDP-glucose 4-epimerase [K01784; EC 5.1.3.2]
* MXMO3_03737: hypothetical protein [K01784; EC 5.1.3.2]
* MXMO3_03655: mannose-1-phosphate guanylyltransferase [K01809; EC 5.3.1.8]
